Pathway: Fructose and mannose metabolism - Halosquirtibacter laminarini
KEGG pathway hlam00051
Organism: Halosquirtibacter laminarini (Prokaryotes > Bacteria > Bacteroidota > Halosquirtibacter)
Projected from a reference pathway through KEGG orthologs, so not all of it need apply to this organism.
Only part of this genome's gene assignments is listed here.
Class: Metabolism > Carbohydrate metabolism

## Reactions
* D-Mannose 6-phosphate <=> D-Mannose 1-phosphate (R01818, EC 5.4.2.8). Catalysed by phosphomannomutase: glmM (K4L44_17610).
* GDP-mannose => GDP-4-dehydro-6-deoxy-D-mannose. GDP-mannose <=> GDP-4-dehydro-6-deoxy-D-mannose + H2O (R00888, EC 4.2.1.47). Catalysed by GDPmannose 4,6-dehydratase: gmd (K4L44_12700).
* D-Fructose 6-phosphate => D-Fructose 1,6-bisphosphate. ATP + D-Fructose 6-phosphate <=> ADP + D-Fructose 1,6-bisphosphate (R00756, EC 2.7.1.11). Catalysed by 6-phosphofructokinase 1: pfkA (K4L44_14315); ATP-dependent phosphofructokinase / diphosphate-dependent phosphofructokinase: K4L44_14255.
* D-Fructose 6-phosphate <=> D-Fructose 1,6-bisphosphate. Diphosphate + D-Fructose 6-phosphate <=> Orthophosphate + D-Fructose 1,6-bisphosphate (R00764, EC 2.7.1.90). Catalysed by ATP-dependent phosphofructokinase / diphosphate-dependent phosphofructokinase: K4L44_14255.
* D-Fructose 1,6-bisphosphate <=> D-Glyceraldehyde 3-phosphate. D-Fructose 1,6-bisphosphate <=> Glycerone phosphate + D-Glyceraldehyde 3-phosphate (R01068, EC 4.1.2.13). Catalysed by fructose-bisphosphate aldolase, class II: fbaA (K4L44_10995).
* D-Glyceraldehyde 3-phosphate <=> Glycerone phosphate (R01015, EC 5.3.1.1). Catalysed by triosephosphate isomerase (TIM): tpiA (K4L44_02300).
* D-Fructose 1-phosphate <=> Glycerone phosphate + D-Glyceraldehyde (R02568, EC 4.1.2.13). Catalysed by fructose-bisphosphate aldolase, class II: fbaA.
* L-Rhamnulose 1-phosphate => (S)-Lactaldehyde + Glycerone phosphate. L-Rhamnulose 1-phosphate <=> Glycerone phosphate + (S)-Lactaldehyde (R02263, EC 4.1.2.19). Catalysed by rhamnulose-1-phosphate aldolase: rhaD (K4L44_03965).
* L-Fuculose => L-Fuculose 1-phosphate. ATP + L-Fuculose <=> ADP + L-Fuculose 1-phosphate (R03241, EC 2.7.1.51). Catalysed by L-fuculokinase: fucK (K4L44_03980).
* D-Allose 6-phosphate <=> D-Allulose 6-phosphate (R09030, EC 5.3.1.6). Catalysed by ribose 5-phosphate isomerase B: K4L44_15865.
* alpha-L-Fucopyranose <=> beta-L-Fucopyranose (R10764, EC 5.1.3.29). Catalysed by L-fucose mutarotase: fucU (K4L44_03975).
* D-Mannitol 1-phosphate <=> Mannitol. D-Mannitol 1-phosphate + H2O <=> Mannitol + Orthophosphate (R02167, EC 3.1.3.22). Catalysed by mannitol-1-/sugar-/sorbitol-6-/2-deoxyglucose-6-phosphatase: K4L44_16380.

## Modules complete in this genome
* GDP-Man biosynthesis, Fru-6P => GDP-Man (M01000)
